Tyrosine metabolism in Geobacter sp. (strain M21)
Subsystem of Path2Models BMID000000141169, a genome-scale metabolic model of Geobacter sp. (strain M21). It holds 6 reactions and 5 genes.
The model assigns no subsystems; reactions are grouped by the KEGG pathway of their KEGG reaction, so a group may be only a fragment of its pathway. Arrows are two-way because the pipeline did not curate directions.

reaction | equation | compartment | EC | gene rule | PMID
MNXR4910_i: Succinate-semialdehyde:NADP+ oxidoreductase | 2 H(+) + succinate(2-) + NADPH <=> 4-oxobutanoate + H2O + NADP(+) | intracellular | 1.2.1.16, 1.2.1.79 | GM21_2991 | -
MNXR4909_i: Succinate-semialdehyde:NAD+ oxidoreductase | 2 H(+) + NADH(2-) + succinate(2-) <=> 4-oxobutanoate + H2O + NAD(+) | intracellular | 1.2.1.16, 1.2.1.24 | GM21_2991 or MetaCyc_GHKM_3035_MONOMER | -
MNXR111_i: 3,4-dihydroxyphenylethyleneglycol:NAD+ oxidoreductase | 3,4-dihydroxyphenylethyleneglycol + NAD(+) <=> H(+) + NADH(2-) + 3,4-dihydroxymandelaldehyde | intracellular | 1.1.1.1 | GM21_2932 | -
MNXR32524_i: L-tyrosine:2-oxoglutarate aminotransferase | 2-oxoglutarate + L-tyrosine zwitterion <=> 3-(4-hydroxyphenyl)pyruvate + L-glutamate | intracellular | 2.6.1.1, 2.6.1.5, 2.6.1.57, 2.6.1.9 | GM21_0961 or GM21_0220 | -
MNXR14134_i: L-Tyrosine:oxygen oxidoreductase (deaminating) | H(+) + H2O + dioxygen + L-tyrosine zwitterion <=> H(+) + NH4(+) + 3-(4-hydroxyphenyl)pyruvate + hydrogen peroxide | intracellular | 1.4.3.2 | GM21_0220 or GM21_0961 | -
MNXR18726_i: L-tyrosine:pyruvate aminotransferase | pyruvate + L-tyrosine zwitterion <=> 3-(4-hydroxyphenyl)pyruvate + L-alanine zwitterion | intracellular | 2.6.1.58 | GM21_0220 or GM21_0961 | -

Genes: GM21_2991, MetaCyc_GHKM_3035_MONOMER, GM21_2932, GM21_0961, GM21_0220